TRNA-queuosine biosynthesis in Rhodoferax saidenbachensis

Class: tRNA modification. Proteins placed by automatic annotation (unreviewed entries).

Member: preQ1 synthase (EC 1.7.1.13). Genes: queF (RS694_14960, A0A1P8KCN7)
  7-aminomethyl-7-carbaguanine + 2 NADP(+) = 7-cyano-7-carbaguanine + 2 NADPH + 3 H(+) [RHEA:13409]
Member: tRNA-guanosine(34) preQ1 transglycosylase (EC 2.4.2.29). Genes: tgt (RS694_02125, A0A1P8K666)
  7-aminomethyl-7-carbaguanine + guanosine(34) in tRNA = 7-aminomethyl-7-carbaguanosine(34) in tRNA + guanine [RHEA:24104]
Member: S-adenosylmethionine:tRNA ribosyltransferase-isomerase (EC 2.4.99.17). Genes: queA (RS694_02135, A0A1P8K6C4)
  7-aminomethyl-7-carbaguanosine(34) in tRNA + S-adenosyl-L-methionine = epoxyqueuosine(34) in tRNA + adenine + L-methionine + 2 H(+) [RHEA:32155]
Member: epoxyqueuosine reductase (EC 1.17.99.6). Genes: queG (RS694_13625, A0A1P8KFV4)
  epoxyqueuosine(34) in tRNA + AH2 = queuosine(34) in tRNA + A + H2O [RHEA:32159]
